Organism: Flagellimonas lutimaris. Proteins placed by automatic annotation (unreviewed entries).

Sub-pathway: glutaryl-CoA from L-lysine
Step 6 of 6: dihydrolipoyllysine-residue succinyltransferase (EC 2.3.1.61). Genes: D2V08_08415 (A0A3A1N8W5)
  N(6)-[(R)-dihydrolipoyl]-L-lysyl-[protein] + succinyl-CoA = N(6)-[(R)-S(8)-succinyldihydrolipoyl]-L-lysyl-[protein] + CoA [RHEA:15213]

Pathway: L-lysine degradation via saccharopine pathway (amino-acid degradation) in Flagellimonas lutimaris.
